DNA damage response > nonhomologous end-joining (NHEJ) repair > protein ADP-ribosyltransferase (PARP3)
Lactuca sativa, MapMan bin assignment (PLAZA 5.0)

Identifier: 14.4.4
Parent bin: DNA damage response > nonhomologous end-joining (NHEJ) repair

Genes assigned to this bin (1):
- Lsat_1_v5_gn_6_40440
